# Thiamine metabolism - Streptomyces hawaiiensis
KEGG pathway shaw00730
Organism: Streptomyces hawaiiensis (Prokaryotes > Bacteria > Actinomycetota > Streptomyces)
Derived from the reference map by orthology, which does not show that the pathway is active here.
Only part of this genome's gene assignments is listed here.
Class: Metabolism > Metabolism of cofactors and vitamins

Reactions
* 4-Amino-2-methyl-5-(phosphooxymethyl)pyrimidine => 4-Amino-5-hydroxymethyl-2-methylpyrimidine diphosphate. ATP + 4-Amino-2-methyl-5-(phosphooxymethyl)pyrimidine <=> ADP + 4-Amino-5-hydroxymethyl-2-methylpyrimidine diphosphate (R04509, EC 2.7.4.7). Catalysed by hydroxymethylpyrimidine/phosphomethylpyrimidine kinase: thiD (CEB94_29145).
* Thiamin monophosphate => Thiamin diphosphate. ATP + Thiamin monophosphate <=> ADP + Thiamin diphosphate (R00617, EC 2.7.4.16). Catalysed by thiamine-monophosphate kinase: CEB94_29140.
* Glycine => Iminoglycine. Glycine + Oxygen <=> Iminoglycine + Hydrogen peroxide (R07463, EC 1.4.3.19). Catalysed by glycine oxidase: thiO (CEB94_11430).
* Thiamin monophosphate => Thiamine. Thiamin monophosphate + H2O <=> Thiamine + Orthophosphate (R02135, EC 3.1.3.100). Catalysed by ribosome biogenesis GTPase / thiamine phosphate phosphatase: rsgA (CEB94_27380), rsgA (CEB94_32360).
* 4-Amino-5-hydroxymethyl-2-methylpyrimidine => 4-Amino-2-methyl-5-(phosphooxymethyl)pyrimidine. ATP + 4-Amino-5-hydroxymethyl-2-methylpyrimidine <=> ADP + 4-Amino-2-methyl-5-(phosphooxymethyl)pyrimidine (R03471, EC 2.7.1.49). Catalysed by hydroxymethylpyrimidine/phosphomethylpyrimidine kinase: thiD.
* Thiamin diphosphate => Thiamin monophosphate. Thiamin diphosphate + H2O <=> Thiamin monophosphate + Orthophosphate (R00615, EC 3.6.1.-). Catalysed by ribosome biogenesis GTPase / thiamine phosphate phosphatase: rsgA.
* D-Glyceraldehyde 3-phosphate + Pyruvate => 1-Deoxy-D-xylulose 5-phosphate. Pyruvate + D-Glyceraldehyde 3-phosphate <=> 1-Deoxy-D-xylulose 5-phosphate + CO2 (R05636, EC 2.2.1.7). Catalysed by 1-deoxy-D-xylulose-5-phosphate synthase: dxs (CEB94_31420), dxs (CEB94_35615).
